Organism: Aurantiacibacter aquimixticola. Proteins placed by automatic annotation (unreviewed entries).

Sub-pathway: malonyl-CoA from acetyl-CoA
Step 1 of 1: biotin carboxylase (EC 6.3.4.14). Genes: accC (D6201_02055, A0A419RR92)
  N(6)-biotinyl-L-lysyl-[protein] + hydrogencarbonate + ATP = N(6)-carboxybiotinyl-L-lysyl-[protein] + ADP + phosphate + H(+) [RHEA:13501]
Step 1 of 1: acetyl-CoA carboxytransferase (EC 2.1.3.15). Genes: accA (D6201_04130, A0A419RSC2), accD (D6201_05175, A0A419RSW4)
  N(6)-carboxybiotinyl-L-lysyl-[protein] + acetyl-CoA = N(6)-biotinyl-L-lysyl-[protein] + malonyl-CoA [RHEA:54728]

Pathway: malonyl-CoA biosynthesis (lipid metabolism) in Aurantiacibacter aquimixticola.
